Pathway: Pentose phosphate pathway - Vreelandella aquamarina Althf1
KEGG pathway haxi00030
Organism: Vreelandella aquamarina Althf1 (Prokaryotes > Bacteria > other Gammaproteobacteria > Vreelandella)
Derived from the reference map by orthology, which does not show that the pathway is active here.
Class: Metabolism > Carbohydrate metabolism

## Pentose phosphate pathway, non-oxidative phase, fructose-6P => ribose-5P (module M00007, complete in this genome)
1. D-Fructose 6-phosphate + D-Glyceraldehyde 3-phosphate <=> D-Erythrose 4-phosphate + D-Xylulose 5-phosphate (R01067, EC 2.2.1.1). Catalysed by transketolase: HAALTHF_08420n, HAALTHF_08430n, HAALTHF_12600n, HAALTHF_12620n.
2. D-Erythrose 4-phosphate + D-Fructose 6-phosphate <=> Sedoheptulose 7-phosphate + D-Glyceraldehyde 3-phosphate. Sedoheptulose 7-phosphate + D-Glyceraldehyde 3-phosphate <=> D-Erythrose 4-phosphate + D-Fructose 6-phosphate (R08575, EC 2.2.1.2). Catalysed by transaldolase: HAALTHF_44730n.
3. Sedoheptulose 7-phosphate + D-Glyceraldehyde 3-phosphate <=> D-Ribose 5-phosphate + D-Xylulose 5-phosphate (R01641, EC 2.2.1.1). Catalysed by transketolase: HAALTHF_08420n, HAALTHF_08430n, HAALTHF_12600n, HAALTHF_12620n.
4. D-Xylulose 5-phosphate <=> D-Ribulose 5-phosphate. D-Ribulose 5-phosphate <=> D-Xylulose 5-phosphate (R01529, EC 5.1.3.1). Catalysed by ribulose-phosphate 3-epimerase: rpe (HAALTHF_45850n).
5. D-Ribulose 5-phosphate <=> D-Ribose 5-phosphate. D-Ribose 5-phosphate <=> D-Ribulose 5-phosphate (R01056, EC 5.3.1.6). Catalysed by ribose 5-phosphate isomerase A: HAALTHF_08870n.

## Entner-Doudoroff pathway, glucose-6P => glyceraldehyde-3P + pyruvate (module M00008, complete in this genome)
1. beta-D-Glucose 6-phosphate => D-Glucono-1,5-lactone 6-phosphate. beta-D-Glucose 6-phosphate + NADP+ <=> D-Glucono-1,5-lactone 6-phosphate + NADPH + H+ (R02736, EC 1.1.1.363, 1.1.1.49). Catalysed by glucose-6-phosphate 1-dehydrogenase: zwf (HAALTHF_42750n).
2. D-Glucono-1,5-lactone 6-phosphate => 6-Phospho-D-gluconate. D-Glucono-1,5-lactone 6-phosphate + H2O <=> 6-Phospho-D-gluconate (R02035, EC 3.1.1.31). Catalysed by 6-phosphogluconolactonase: HAALTHF_42740n.
3. 6-Phospho-D-gluconate => 2-Dehydro-3-deoxy-6-phospho-D-gluconate. 6-Phospho-D-gluconate <=> 2-Dehydro-3-deoxy-6-phospho-D-gluconate + H2O (R02036, EC 4.2.1.12). Catalysed by phosphogluconate dehydratase: edd (HAALTHF_42630n).
4. 2-Dehydro-3-deoxy-6-phospho-D-gluconate <=> D-Glyceraldehyde 3-phosphate + Pyruvate (R05605, EC 4.1.2.14). Catalysed by 2-dehydro-3-deoxyphosphogluconate aldolase / (4S)-4-hydroxy-2-oxoglutarate aldolase: HAALTHF_14820n, HAALTHF_42730n.

## Pentose phosphate pathway (Pentose phosphate cycle) (module M00004, partly present)
1. beta-D-Glucose 6-phosphate => D-Glucono-1,5-lactone 6-phosphate. Reaction R02736 (zwf), as in step 1 of module M00008. Alternatively: beta-D-Glucose 6-phosphate + NAD+ <=> D-Glucono-1,5-lactone 6-phosphate + NADH + H+ (R10907, EC 1.1.1.363). Catalysed by glucose-6-phosphate 1-dehydrogenase: zwf.
2. D-Glucono-1,5-lactone 6-phosphate => 6-Phospho-D-gluconate. Reaction R02035 (HAALTHF_42740n), as in step 2 of module M00008.
3. 6-Phospho-D-gluconate => D-Ribulose 5-phosphate. Reaction R01528 or R10221. No gene is listed for this step.
4. D-Ribulose 5-phosphate <=> D-Xylulose 5-phosphate. Reaction R01529 (rpe), as in step 4 of module M00007.
5. From the product of step 3: D-Ribulose 5-phosphate <=> D-Ribose 5-phosphate. Reaction R01056 (HAALTHF_08870n), as in step 5 of module M00007.
6. D-Ribose 5-phosphate + D-Xylulose 5-phosphate <=> Sedoheptulose 7-phosphate + D-Glyceraldehyde 3-phosphate. Reaction R01641 (HAALTHF_08420n, HAALTHF_08430n, HAALTHF_12600n, HAALTHF_12620n), as in step 3 of module M00007.
7. Sedoheptulose 7-phosphate + D-Glyceraldehyde 3-phosphate <=> D-Erythrose 4-phosphate + D-Fructose 6-phosphate. Reaction R08575 (HAALTHF_44730n), as in step 2 of module M00007.
8. D-Erythrose 4-phosphate + D-Xylulose 5-phosphate <=> D-Fructose 6-phosphate + D-Glyceraldehyde 3-phosphate. Reaction R01067 (HAALTHF_08420n, HAALTHF_08430n, HAALTHF_12600n, HAALTHF_12620n), as in step 1 of module M00007.
9. D-Fructose 6-phosphate <=> alpha-D-Glucose 6-phosphate. alpha-D-Glucose 6-phosphate <=> D-Fructose 6-phosphate (R13199, EC 5.3.1.9). Catalysed by glucose-6-phosphate isomerase: HAALTHF_30370n, pgi1 (HAALTHF_43190n).
10. alpha-D-Glucose 6-phosphate <=> beta-D-Glucose 6-phosphate (R02739, EC 5.3.1.9). Catalysed by glucose-6-phosphate isomerase: HAALTHF_30370n, pgi1.

## Formaldehyde assimilation, ribulose monophosphate pathway (module M00345, partly present)
1. D-Ribulose 5-phosphate + Formaldehyde <=> D-arabino-Hex-3-ulose 6-phosphate. Reaction R05338. No gene is listed for this step.
2. D-arabino-Hex-3-ulose 6-phosphate <=> D-Fructose 6-phosphate. Reaction R05339. No gene is listed for this step.
3. D-Fructose 6-phosphate => D-Fructose 1,6-bisphosphate. ATP + D-Fructose 6-phosphate <=> ADP + D-Fructose 1,6-bisphosphate (R00756, EC 2.7.1.11). Catalysed by ATP-dependent phosphofructokinase / diphosphate-dependent phosphofructokinase: HAALTHF_39570n, HAALTHF_39580n.
4. D-Fructose 1,6-bisphosphate <=> D-Glyceraldehyde 3-phosphate. D-Fructose 1,6-bisphosphate <=> Glycerone phosphate + D-Glyceraldehyde 3-phosphate (R01068, EC 4.1.2.13). Catalysed by fructose-bisphosphate aldolase, class II: fba (HAALTHF_08500n).

## Further reactions
- D-Ribose 5-phosphate <=> 5-Phospho-alpha-D-ribose 1-diphosphate. ATP + D-Ribose 5-phosphate <=> AMP + 5-Phospho-alpha-D-ribose 1-diphosphate (R01049, EC 2.7.6.1). Catalysed by ribose-phosphate pyrophosphokinase: prs (HAALTHF_46400n).
- D-Fructose 6-phosphate <=> D-Fructose 1,6-bisphosphate. Diphosphate + D-Fructose 6-phosphate <=> Orthophosphate + D-Fructose 1,6-bisphosphate (R00764, EC 2.7.1.90). Catalysed by ATP-dependent phosphofructokinase / diphosphate-dependent phosphofructokinase: HAALTHF_39570n, HAALTHF_39580n.
- alpha-D-Glucose 6-phosphate <=> beta-D-Fructose 6-phosphate (R02740, EC 5.3.1.9). Catalysed by glucose-6-phosphate isomerase: HAALTHF_30370n, pgi1.
- D-Gluconic acid => 6-Phospho-D-gluconate. ATP + D-Gluconic acid <=> ADP + 6-Phospho-D-gluconate (R01737, EC 2.7.1.12). Catalysed by gluconokinase: gntV (HAALTHF_48590n).
- alpha-D-Ribose 1-phosphate <=> D-Ribose 5-phosphate (R01057, EC 5.4.2.2, 5.4.2.7). Catalysed by phosphoglucomutase: HAALTHF_29670n; phosphopentomutase: HAALTHF_49890n; phosphomannomutase / phosphoglucomutase: algC (HAALTHF_01790n).
- 2-Amino-2-deoxy-D-gluconate => 2-Dehydro-3-deoxy-D-gluconate. 2-Amino-2-deoxy-D-gluconate <=> 2-Dehydro-3-deoxy-D-gluconate + Ammonia (R01544, EC 4.3.1.9). Catalysed by glucosaminate ammonia-lyase: HAALTHF_17720n.
- 2-Deoxy-D-ribose 1-phosphate <=> 2-Deoxy-D-ribose 5-phosphate (R02749, EC 5.4.2.7). Catalysed by phosphopentomutase: HAALTHF_49890n.
- 2-Deoxy-D-ribose 5-phosphate <=> D-Glyceraldehyde 3-phosphate. 2-Deoxy-D-ribose 5-phosphate <=> D-Glyceraldehyde 3-phosphate + Acetaldehyde (R01066, EC 4.1.2.4). Catalysed by deoxyribose-phosphate aldolase: HAALTHF_49850n.

## Modules complete in this genome
- PRPP biosynthesis, ribose-5P => PRPP (M00005)
- Pentose phosphate pathway, non-oxidative phase, fructose-6P => ribose-5P (M00007)
- Entner-Doudoroff pathway, glucose-6P => glyceraldehyde-3P + pyruvate (M00008)
